Hoxa13
Organism: Mus musculus (translated from human by orthology)
Evidence: text mining, prediction, high-throughput screens or automatic expansion of pathway diagrams; not curated as such by hand
Identifier: Q62424
Protein name: Homeobox protein Hox-A13

Text-mined or predicted regulation:
Hoxd13 (Homeobox protein Hox-D13) induces transcription of Hoxa13 [ExTRI; PMID 15733672]
Transcription factors without a cited paper, each regulates transcription of Hoxa13: Ctcf, Egr1, Stat1, Vdr [PAZAR, DoRothEA confidence D]; Suz12 [ENCODE-proximal]